Organism: Physcomitrium patens
Source: MapMan bin assignment (MapMan 3, cosmoss V1.6)

Genes assigned to this bin (3):
- Pp1s289_40V6.1
- Pp1s5_292V6.1
- Pp1s5_292V6.2

MapMan bin: Co-factor and vitamine metabolism > pantothenate > phosphopantothenoylcysteine decarboxylase (PPCDC)
Identifier: 18.4.7
Parent bin: Co-factor and vitamine metabolism > pantothenate
